Glycine, serine, alanine, and threonine metabolism in Grimontia hollisae CIP 101886
Subsystem of AGORA2 Grimontia hollisae CIP 101886, a genome-scale metabolic model of Grimontia hollisae CIP 101886, version 2.01. It holds 20 reactions and 31 genes.
Reactions are grouped by the subsystem they have in other AGORA2 strains.

1. aspartate kinase, irreversible
   L-aspartate + ATP => 4-Phospho-L-aspartate + ADP  (cytoplasm)
   Genes: 675812.3.1929.peg or 675812.3.424.peg or 675812.3.895.peg

2. aspartate-semialdehyde dehydrogenase, EC 1.2.1.11
   L-Aspartate 4-semialdehyde + NADP+ + phosphate <=> 4-Phospho-L-aspartate + H+ + NADPH  (cytoplasm)
   Genes: 675812.3.1544_2.peg or 675812.3.3350_2.peg

3. choline dehydrogenase, EC 1.1.1.-, 1.1.1.1
   Choline + NAD+ => betaine aldehyde + H+ + NADH  (cytoplasm)
   Genes: g.2925.peg.1582 or g.2925.peg.393 or g.2925.peg.2012 or g.2925.peg.3479 or g.2925.peg.2125 or g.2925.peg.505

4. homoserine dehydrogenase (NADH), EC 1.1.1.3
   L-homoserine + NAD+ <=> L-Aspartate 4-semialdehyde + H+ + NADH  (cytoplasm)
   Genes: 675812.3.1929_1.peg or 675812.3.424_1.peg

5. homoserine dehydrogenase (NADPH), EC 1.1.1.3
   L-homoserine + NADP+ <=> L-Aspartate 4-semialdehyde + H+ + NADPH  (cytoplasm)
   Genes: 675812.3.1929.peg or 675812.3.424.peg

6. homoserine kinase, EC 2.7.1.39
   ATP + L-homoserine => ADP + H+ + O-phosphonato-L-homoserine(2-)  (cytoplasm)
   Genes: 675812.3.1928_6.peg

7. Threonine Synthase, EC 4.2.3.1
   H2O + O-phosphonato-L-homoserine(2-) => phosphate + L-threonine  (cytoplasm)
   Genes: 675812.3.1927.peg

8. Threonine aldolase
   L-threonine => Acetaldehyde + Glycine  (cytoplasm)
   Genes: 675812.3.1384.peg

9. glycine-cleavage complex, EC 1.4.4.2
   Glycine + H+ + Lipoylprotein => S-Aminomethyldihydrolipoylprotein + CO2  (cytoplasm)
   Genes: g.2925.peg.921

10. glycine cleavage complex, EC 2.1.2.10
   S-Aminomethyldihydrolipoylprotein + 5,6,7,8-Tetrahydrofolate => Dihydrolipolprotein + 5,10-Methylenetetrahydrofolate + Ammonium  (cytoplasm)
   Genes: ((g.2925.peg.696 or g.2925.peg.3358) and g.2925.peg.998) or g.2925.peg.2671

11. glycine-cleavage complex, EC 1.8.1.4
   Dihydrolipolprotein + NAD+ => H+ + Lipoylprotein + NADH  (cytoplasm)
   Genes: g.2925.peg.2953 or g.2925.peg.3425 or ((g.2925.peg.3358 or g.2925.peg.696) and g.2925.peg.921) or (unknown gene and (g.2925.peg.3358 or g.2925.peg.696) and unknown gene)

12. glycine C-acetyltransferase, EC 2.3.1.29
   Acetyl-CoA + Glycine <=> L-2-amino-3-oxobutanoic acid + CoA  (cytoplasm)
   Genes: 675812.3.459_4.peg

13. L-threonine dehydrogenase, EC 1.1.1.103
   NAD+ + L-threonine => L-2-amino-3-oxobutanoic acid + H+ + NADH  (cytoplasm)
   Genes: 675812.3.458.peg

14. L-Threonine Deaminase, EC 4.3.1.19
   L-threonine => 2-Oxobutanoate + Ammonium  (cytoplasm)
   Genes: 675812.3.76_3.peg

15. Phosphoserine Transaminase, EC 2.6.1.52
   3-phosphonatooxypyruvate(3-) + L-glutamate => 2-Oxoglutarate + O-Phospho-L-serine  (cytoplasm)
   Genes: 675812.3.1453_2.peg

16. Phosphoserine Phosphatase (L-Serine), EC 3.1.3.3
   H2O + O-Phospho-L-serine => phosphate + L-serine  (cytoplasm)
   Genes: 675812.3.1845_4.peg

17. glycine hydroxymethyltransferase
   L-serine + 5,6,7,8-Tetrahydrofolate => Glycine + H2O + 5,10-Methylenetetrahydrofolate  (cytoplasm)
   Genes: 675812.3.1771.peg

18. serine-pyruvate aminotransferase, EC 2.6.1.51
   Pyruvate + L-serine <=> L-alanine + 3-hydroxypyruvate  (cytoplasm)
   Genes: g.2925.peg.3520 and g.2925.peg.3520

19. glycerate dehydrogenase, EC 1.1.1.29
   H+ + 3-hydroxypyruvate + NADH <=> D-glycerate + NAD+  (cytoplasm)
   Genes: g.2925.peg.1577 or g.2925.peg.1577

20. Glycerate dehydrogenase (NADP), EC 1.1.1.79, 1.1.1.81
   H+ + 3-hydroxypyruvate + NADPH <=> D-glycerate + NADP+  (cytoplasm)
   Genes: g.2925.peg.1577 or g.2925.peg.1577

Genes: 675812.3.1544_2.peg, 675812.3.3350_2.peg, 675812.3.1929.peg, 675812.3.424.peg, 675812.3.895.peg, g.2925.peg.1582, g.2925.peg.393, g.2925.peg.2012, g.2925.peg.3479, g.2925.peg.2125, g.2925.peg.505, g.2925.peg.921, g.2925.peg.696, g.2925.peg.3358, g.2925.peg.998, g.2925.peg.2671, g.2925.peg.2953, g.2925.peg.3425, 675812.3.1771.peg, 675812.3.459_4.peg, g.2925.peg.1577, 675812.3.1929_1.peg, 675812.3.424_1.peg, 675812.3.1928_6.peg, 675812.3.1453_2.peg, 675812.3.1845_4.peg, g.2925.peg.3520, 675812.3.1384.peg, 675812.3.458.peg, 675812.3.76_3.peg, 675812.3.1927.peg